Negative regulation of FGFR4 signaling

Organism: Rattus norvegicus
Source: Reactome R-RNO-5654733

Inferred computationally, by protein orthology, from the curated human pathway; names of forms and residue numbers follow that pathway's proteins.

Evidence (PubMed): 12815057, 20940169, 11997436, 18452557

Part of: Signaling by FGFR4
Sub-pathways:
- Spry regulation of FGF signaling

Steps, following the curated links (steps without a link are placed after those that make their inputs):

(1) p-CBL:GRB2 binds p-FRS2:activated FGFR4
Inputs: Activated FGFR4:p-FRS2:p-PTPN11 [plasma membrane] + p-Y371-CBL:GRB2 [cytosol]
Outputs: Activated FGFR4:p-FRS2:p-PPTN11:p-CBL:GRB2 [plasma membrane]
Where:
  Activated FGFR4:p-FRS2:p-PTPN11 = complex of p-Y542,Y580-PTPN11 (Ptpn11), Activated FGFR4:p-FRS2
  p-Y542,Y580-PTPN11 (Ptpn11): with O4'-phospho-L-tyrosine at 542, O4'-phospho-L-tyrosine at 580
  Activated FGFR4:p-FRS2 = complex of phospho-Frs2(1-508) {O4'-phospho-L-tyrosine at 436, O4'-phospho-L-tyrosine at 196, O4'-phospho-L-tyrosine at 306, O4'-phospho-L-tyrosine at 349, O4'-phospho-L-tyrosine at 392, O4'-phospho-L-tyrosine at 471}, Activated FGFR4
  Activated FGFR4 = any of Activated FGFR4 homodimer, Activated FGFR4 bound to FGF19:BetaKlotho
  Activated FGFR4 homodimer = complex of HS, 2 p-5Y-FGFR4 (Fgfr4), 2 FGFR4-binding FGFs
  HS = heparan sulfate
  p-5Y-FGFR4 (Fgfr4): with O4'-phospho-L-tyrosine at 643, O4'-phospho-L-tyrosine at 642, O4'-phospho-L-tyrosine at 719, O4'-phospho-L-tyrosine at 754, O4'-phospho-L-tyrosine at 764
  FGFR4-binding FGFs = any of FGF1, FGF2(143-288) (Fgf2), FGF4, FGF6, FGF8-1, FGF9, FGF16, FGF17-1, FGF18, FGF19, FGF20, GalNAc-T178-FGF23(25-251)
  GalNAc-T178-FGF23(25-251): with O-(N-acetylamino)galactosyl-L-threonine at 178
  Activated FGFR4 bound to FGF19:BetaKlotho = complex of 2 FGF19, 2 KLB, 2 p-5Y-FGFR4 (Fgfr4)
  p-Y371-CBL:GRB2 = complex of GRB2-1, p-Y371-CBL
  p-Y371-CBL: with O4'-phospho-L-tyrosine at 371
  Activated FGFR4:p-FRS2:p-PPTN11:p-CBL:GRB2 = complex of Activated FGFR4:p-FRS2:p-PTPN11, p-Y371-CBL:GRB2
Evidence (PubMed): 11997436
Follows, from another pathway: Activated FGFR4 phosphorylates PPTN11 (in FRS-mediated FGFR4 signaling)
Leads to: step 2

(2) CBL ubiquitinates FRS2 and FGFR4
Inputs: ubiquitin [cytosol] + Activated FGFR4:p-FRS2:p-PPTN11:p-CBL:GRB2 [plasma membrane]
Outputs: Ub-Activated FGFR4 complex:Ub-p-FRS2 [plasma membrane]
Catalyst: Activated FGFR4:p-FRS2:p-PPTN11:p-CBL:GRB2 [plasma membrane], ubiquitin protein ligase activity (EC 2.3.2.-)
Where:
  ubiquitin = any of Uba52(1-76), Ubc(1-76), UBB(1-76), Rps27a(1-76)
  Ub-Activated FGFR4 complex:Ub-p-FRS2 = complex of ubiquitin, Activated FGFR4:p-FRS2:p-PPTN11:p-CBL:GRB2
Evidence (PubMed): 12815057, 11997436

(3) Activated ERK1/2 threonine-phosphorylates FGFR4-associated FRS2
Inputs: 8 ATP [cytosol] + Activated FGFR4:FRS2 [plasma membrane]
Outputs: Activated FGFR4:p-8T-FRS2 [plasma membrane] + 8 ADP [cytosol]
Catalyst: p-ERK dimer [cytosol], MAP kinase activity (EC 2.7.11.24)
Where:
  Activated FGFR4:FRS2 = complex of Activated FGFR4, FRS2(1-508)
  Activated FGFR4:p-8T-FRS2 = complex of Activated FGFR4, phospho-Frs2(2-508) {O-phospho-L-threonine at 132, O-phospho-L-threonine at 135, O-phospho-L-threonine at 138, O-phospho-L-threonine at 376, O-phospho-L-threonine at 452, O-phospho-L-threonine at 455, O-phospho-L-threonine at 458, O-phospho-L-threonine at 463}
  p-ERK dimer = any of p-T202, Y204 MAPK3 dimer, p-T185,Y187 MAPK1 dimer
  p-T202, Y204 MAPK3 dimer = complex of 2 p-T202,Y204-MAPK3 (Mapk3)
  p-T202,Y204-MAPK3 (Mapk3): with O-phospho-L-threonine at 202, O4'-phospho-L-tyrosine at 204
  p-T185,Y187 MAPK1 dimer = complex of 2 p-T185,Y187-MAPK1 (Mapk1)
  p-T185,Y187-MAPK1 (Mapk1): with O-phospho-L-threonine at 185, O4'-phospho-L-tyrosine at 187
Evidence (PubMed): 18452557, 12419216, 12974390, 19652666
Follows, from another pathway: p-T,Y MAPKs dimerize (in Frs2-mediated activation)

Members (sub-pathways included) (31): Braf, Cbl, Fgf1, Fgf16, Fgf17, Fgf18, Fgf19, Fgf2, Fgf20, Fgf23, Fgf4, Fgf6, Fgf8, Fgf9, Fgfr4, Frs2, Grb2, Klb, Mapk1, Mapk3, Mknk1, Ppp2ca, Ppp2cb, Ppp2r1a, Ptpn11, Rps27a, Spry2, Src, Uba52, Ubb, Ubc